Nitrate reduction (denitrification) in Halopseudomonas yangmingensis

Class: Nitrogen metabolism. Proteins placed by automatic annotation (unreviewed entries).

Sub-pathway: dinitrogen from nitrate
Step 4 of 4: nitrous-oxide reductase (EC 1.7.2.4). Genes: nosZ (SAMN05216217_11429, A0A1I4TFT2)
  N2 + 2 Fe(III)-[cytochrome c] + H2O = nitrous oxide + 2 Fe(II)-[cytochrome c] + 2 H(+) [RHEA:43108]
